Fatty acid metabolism in Camelus ferus

Class: Lipid metabolism. Proteins placed by automatic annotation (unreviewed entries).

Member: palmitoyl-CoA hydrolase (EC 3.1.2.2). Genes: ACOT11 (A0A8B6YBC2)
  hexadecanoyl-CoA + H2O = hexadecanoate + CoA + H(+) [RHEA:16645]
  tetradecanoyl-CoA + H2O = tetradecanoate + CoA + H(+) [RHEA:40119]
  dodecanoyl-CoA + H2O = dodecanoate + CoA + H(+) [RHEA:30135]
  butanoyl-CoA + H2O = butanoate + CoA + H(+) [RHEA:40111]
Member: unspecific monooxygenase (EC 1.14.14.1). Genes: LOC102510124 (A0A8B6YBF4)
  an organic molecule + reduced [NADPH--hemoprotein reductase] + O2 = an alcohol + oxidized [NADPH--hemoprotein reductase] + H2O + H(+) [RHEA:17149]
  (5Z,8Z,11Z,14Z,17Z)-eicosapentaenoate + reduced [NADPH--hemoprotein reductase] + O2 = 19-hydroxy-(5Z,8Z,11Z,14Z,17Z)-eicosapentaenoate + oxidized [NADPH--hemoprotein reductase] + H2O + H(+) [RHEA:39787]
  (5Z,8Z,11Z)-eicosatrienoate + reduced [NADPH--hemoprotein reductase] + O2 = 19-hydroxy-(5Z,8Z,11Z)-eicosatrienoate + oxidized [NADPH--hemoprotein reductase] + H2O + H(+) [RHEA:50076]
  dodecanoate + reduced [NADPH--hemoprotein reductase] + O2 = 11-hydroxydodecanoate + oxidized [NADPH--hemoprotein reductase] + H2O + H(+) [RHEA:39751]
  (4Z,7Z,10Z,13Z,16Z,19Z)-docosahexaenoate + reduced [NADPH--hemoprotein reductase] + O2 = 21-hydroxy-(4Z,7Z,10Z,13Z,16Z,19Z)-docosahexaenoate + oxidized [NADPH--hemoprotein reductase] + H2O + H(+) [RHEA:50088]
  tetradecanoate + reduced [NADPH--hemoprotein reductase] + O2 = 13-hydroxytetradecanoate + oxidized [NADPH--hemoprotein reductase] + H2O + H(+) [RHEA:50096]
Member. Genes: ACOT11 (A0A8B8U6L2)
  butanoyl-CoA + H2O = butanoate + CoA + H(+) [RHEA:40111]
Member: acetyl-CoA hydrolase (EC 3.1.2.1). Genes: ACOT12 (A0A8B8SP39)
  butanoyl-CoA + H2O = butanoate + CoA + H(+) [RHEA:40111]
  hexanoyl-CoA + H2O = hexanoate + CoA + H(+) [RHEA:40115]
  acetyl-CoA + H2O = acetate + CoA + H(+) [RHEA:20289]
Other members. Genes: LOC102516656 (A0A8B8RH91)
